# Citrate cycle (TCA cycle) - Microbacterium jiangjiandongii
KEGG pathway mji00020
Organism: Microbacterium jiangjiandongii (Prokaryotes > Bacteria > Actinomycetota > Microbacterium)
The steps and any description are KEGG's general ones. This genome's genes are matched to them by orthology.
Only part of this genome's gene assignments is listed here.
Class: Metabolism > Carbohydrate metabolism

[Pyruvate oxidation, pyruvate => acetyl-CoA (module M00307, complete in this genome)]
(1) Pyruvate + Thiamin diphosphate => 2-(alpha-Hydroxyethyl)thiamine diphosphate. Pyruvate + Thiamin diphosphate <=> 2-(alpha-Hydroxyethyl)thiamine diphosphate + CO2 (R00014, EC 1.2.4.1). Catalysed by pyruvate dehydrogenase E1 component: aceE (QNO14_06970).
(2) 2-(alpha-Hydroxyethyl)thiamine diphosphate + Enzyme N6-(lipoyl)lysine <=> [Dihydrolipoyllysine-residue acetyltransferase] S-acetyldihydrolipoyllysine + Thiamin diphosphate (R03270, EC 1.2.4.1). Catalysed by pyruvate dehydrogenase E1 component: aceE.
(3) [Dihydrolipoyllysine-residue acetyltransferase] S-acetyldihydrolipoyllysine <=> Acetyl-CoA + Enzyme N6-(dihydrolipoyl)lysine. Acetyl-CoA + Enzyme N6-(dihydrolipoyl)lysine <=> CoA + [Dihydrolipoyllysine-residue acetyltransferase] S-acetyldihydrolipoyllysine (R02569, EC 2.3.1.12). Catalysed by pyruvate dehydrogenase E2 component (dihydrolipoyllysine-residue acetyltransferase): sucB (QNO14_06605).
* Alternative to steps 1-3: Pyruvate => Acetyl-CoA. Pyruvate + CoA + NAD+ <=> Acetyl-CoA + CO2 + NADH + H+ (R00209, EC 1.2.1.104). Catalysed by pyruvate dehydrogenase E1 component: aceE; dihydrolipoyl dehydrogenase: lpdA (QNO14_05120), lpdA (QNO14_06600); pyruvate dehydrogenase E2 component (dihydrolipoyllysine-residue acetyltransferase): sucB.
(4) Enzyme N6-(dihydrolipoyl)lysine <=> Enzyme N6-(lipoyl)lysine. Enzyme N6-(dihydrolipoyl)lysine + NAD+ <=> Enzyme N6-(lipoyl)lysine + NADH + H+ (R07618, EC 1.8.1.4). Catalysed by dihydrolipoyl dehydrogenase: lpdA.

[Citrate cycle, first carbon oxidation, oxaloacetate => 2-oxoglutarate (module M00010, complete in this genome)]
(1) Oxaloacetate + Acetyl-CoA <=> Citrate. Reaction R00351.
(2) Citrate <=> Isocitrate. Citrate <=> cis-Aconitate + H2O (R01325, EC 4.2.1.3). Catalysed by aconitate hydratase A / 2-methylisocitrate dehydratase: acnA (QNO14_06515). Then: Isocitrate <=> cis-Aconitate + H2O (R01900, EC 4.2.1.3). Catalysed by aconitate hydratase A / 2-methylisocitrate dehydratase: acnA. Alternatively: Citrate <=> Isocitrate (R01324, EC 4.2.1.3). Catalysed by aconitate hydratase A / 2-methylisocitrate dehydratase: acnA.
(3) Isocitrate => 2-Oxoglutarate. Reaction R01899 then R00268 or R00267 or R00709.

[Further reactions]
* Succinyl-CoA <=> Succinate. ATP + Succinate + CoA <=> ADP + Orthophosphate + Succinyl-CoA (R00405, EC 6.2.1.5). Catalysed by succinyl-CoA synthetase alpha subunit: sucD (QNO14_02720); succinyl-CoA synthetase beta subunit: sucC (QNO14_02715).
* Succinate <=> Fumarate. Quinone + Succinate <=> Hydroquinone + Fumarate (R02164, EC 1.3.5.1). Catalysed by succinate dehydrogenase flavoprotein subunit: sdhA (QNO14_03035); succinate dehydrogenase cytochrome b subunit: sdhC (QNO14_03045).
* Oxaloacetate => Phosphoenolpyruvate. GTP + Oxaloacetate <=> GDP + Phosphoenolpyruvate + CO2 (R00431, EC 4.1.1.32). Catalysed by phosphoenolpyruvate carboxykinase (GTP): QNO14_02925.
* Oxaloacetate => Phosphoenolpyruvate. ITP + Oxaloacetate <=> IDP + Phosphoenolpyruvate + CO2 (R00726, EC 4.1.1.32). Catalysed by phosphoenolpyruvate carboxykinase (GTP): QNO14_02925.
* Pyruvate => Oxaloacetate. ATP + Pyruvate + HCO3- <=> ADP + Orthophosphate + Oxaloacetate (R00344, EC 6.4.1.1). Catalysed by pyruvate carboxylase: QNO14_05160.

[Modules complete in this genome]
* Citrate cycle, first carbon oxidation, oxaloacetate => 2-oxoglutarate (M00010)
* Citrate cycle, second carbon oxidation, 2-oxoglutarate => oxaloacetate (M00011)
* Gluconeogenesis, oxaloacetate => fructose-6P (M00003)
* Pyruvate oxidation, pyruvate => acetyl-CoA (M00307)
* Methylcitrate cycle (M00982)
